A KEGG organism pathway
Organism: Arthrobacter alpinus A3 (Prokaryotes > Bacteria > Actinomycetota > Arthrobacter)
Genes are placed on KEGG's reference pathway by orthology. The organism may not use every step.

Reaction sequence 1:
(1) alpha-D-Glucose => alpha-D-Glucose 6-phosphate. ATP + alpha-D-Glucose <=> ADP + alpha-D-Glucose 6-phosphate (R01786, EC 2.7.1.2). Catalysed by glucokinase: MB46_10190, MB46_03135, MB46_18765, MB46_08345. Alternatively: Polyphosphate + alpha-D-Glucose <=> Polyphosphate + alpha-D-Glucose 6-phosphate (R02189, EC 2.7.1.63). Catalysed by polyphosphate glucokinase: MB46_08160, MB46_02980.
(2) alpha-D-Glucose 6-phosphate <=> D-Fructose 6-phosphate (R13199, EC 5.3.1.9). Catalysed by glucose-6-phosphate isomerase: MB46_05095.
(3) D-Fructose 6-phosphate => D-Fructose 1,6-bisphosphate. ATP + D-Fructose 6-phosphate <=> ADP + D-Fructose 1,6-bisphosphate (R00756, EC 2.7.1.11). Catalysed by ATP-dependent phosphofructokinase / diphosphate-dependent phosphofructokinase: MB46_13565.
(4) D-Fructose 1,6-bisphosphate <=> Glycerone phosphate + D-Glyceraldehyde 3-phosphate (R01068, EC 4.1.2.13). Catalysed by fructose-bisphosphate aldolase, class II: MB46_01525, MB46_03145, MB46_14940.
(5) Glycerone phosphate <=> D-Glyceraldehyde 3-phosphate. D-Glyceraldehyde 3-phosphate <=> Glycerone phosphate (R01015, EC 5.3.1.1). Catalysed by triosephosphate isomerase (TIM): MB46_05070.
(6) D-Glyceraldehyde 3-phosphate <=> 3-Phospho-D-glyceroyl phosphate. D-Glyceraldehyde 3-phosphate + Orthophosphate + NAD+ <=> 3-Phospho-D-glyceroyl phosphate + NADH + H+ (R01061, EC 1.2.1.12). Catalysed by glyceraldehyde 3-phosphate dehydrogenase (phosphorylating): MB46_05060, MB46_09365.
(7) 3-Phospho-D-glyceroyl phosphate <=> 3-Phospho-D-glycerate. ATP + 3-Phospho-D-glycerate <=> ADP + 3-Phospho-D-glyceroyl phosphate (R01512, EC 2.7.2.3). Catalysed by phosphoglycerate kinase: pgk (MB46_05065).
(8) 3-Phospho-D-glycerate <=> 2-Phospho-D-glycerate. 2-Phospho-D-glycerate <=> 3-Phospho-D-glycerate (R01518, EC 5.4.2.11). Catalysed by 2,3-bisphosphoglycerate-dependent phosphoglycerate mutase: MB46_19040.
(9) 2-Phospho-D-glycerate <=> Phosphoenolpyruvate. 2-Phospho-D-glycerate <=> Phosphoenolpyruvate + H2O (R00658, EC 4.2.1.11). Catalysed by enolase 1/2/3: eno (MB46_02000).
(10) Phosphoenolpyruvate => Pyruvate. ATP + Pyruvate <=> ADP + Phosphoenolpyruvate (R00200, EC 2.7.1.40). Catalysed by pyruvate kinase: MB46_07610.

Reaction sequence 2:
(1) Oxaloacetate => Phosphoenolpyruvate. GTP + Oxaloacetate <=> GDP + Phosphoenolpyruvate + CO2 (R00431, EC 4.1.1.32). Catalysed by phosphoenolpyruvate carboxykinase (GTP): MB46_18805. Alternatively: ITP + Oxaloacetate <=> IDP + Phosphoenolpyruvate + CO2 (R00726, EC 4.1.1.32). Catalysed by phosphoenolpyruvate carboxykinase (GTP): MB46_18805.
(2) Phosphoenolpyruvate <=> 2-Phospho-D-glycerate. Reaction R00658 (eno), as in step 9 of reaction sequence 1.
(3) 2-Phospho-D-glycerate <=> 3-Phospho-D-glycerate. Reaction R01518 (MB46_19040), as in step 8 of reaction sequence 1.
(4) 3-Phospho-D-glycerate <=> 3-Phospho-D-glyceroyl phosphate. Reaction R01512 (pgk), as in step 7 of reaction sequence 1.
(5) 3-Phospho-D-glyceroyl phosphate <=> D-Glyceraldehyde 3-phosphate. Reaction R01061 (MB46_05060, MB46_09365), as in step 6 of reaction sequence 1.
(6) D-Glyceraldehyde 3-phosphate <=> Glycerone phosphate. Reaction R01015 (MB46_05070), as in step 5 of reaction sequence 1.
(7) Glycerone phosphate + D-Glyceraldehyde 3-phosphate <=> D-Fructose 1,6-bisphosphate. Reaction R01068 (MB46_01525, MB46_03145, MB46_14940), as in step 4 of reaction sequence 1.
(8) D-Fructose 1,6-bisphosphate => D-Fructose 6-phosphate. D-Fructose 1,6-bisphosphate + H2O <=> D-Fructose 6-phosphate + Orthophosphate (R00762, EC 3.1.3.11). Catalysed by fructose-1,6-bisphosphatase II: MB46_02205.

Reaction sequence 3:
(1) Pyruvate + Thiamin diphosphate => 2-(alpha-Hydroxyethyl)thiamine diphosphate. Pyruvate + Thiamin diphosphate <=> 2-(alpha-Hydroxyethyl)thiamine diphosphate + CO2 (R00014, EC 1.2.4.1). Catalysed by pyruvate dehydrogenase E1 component: MB46_09465, MB46_14775.
(2) 2-(alpha-Hydroxyethyl)thiamine diphosphate + Enzyme N6-(lipoyl)lysine <=> [Dihydrolipoyllysine-residue acetyltransferase] S-acetyldihydrolipoyllysine + Thiamin diphosphate (R03270, EC 1.2.4.1). Catalysed by pyruvate dehydrogenase E1 component: MB46_09465, MB46_14775.
(3) [Dihydrolipoyllysine-residue acetyltransferase] S-acetyldihydrolipoyllysine <=> Acetyl-CoA + Enzyme N6-(dihydrolipoyl)lysine. Acetyl-CoA + Enzyme N6-(dihydrolipoyl)lysine <=> CoA + [Dihydrolipoyllysine-residue acetyltransferase] S-acetyldihydrolipoyllysine (R02569, EC 2.3.1.12). Catalysed by pyruvate dehydrogenase E2 component (dihydrolipoyllysine-residue acetyltransferase): MB46_14860, MB46_08055.
  Alternative to steps 1-3: Pyruvate => Acetyl-CoA. Pyruvate + CoA + NAD+ <=> Acetyl-CoA + CO2 + NADH + H+ (R00209, EC 1.2.1.104). Catalysed by pyruvate dehydrogenase E1 component: MB46_09465, MB46_14775; dihydrolipoyl dehydrogenase: MB46_08050; pyruvate dehydrogenase E2 component (dihydrolipoyllysine-residue acetyltransferase): MB46_14860, MB46_08055.
(4) Enzyme N6-(dihydrolipoyl)lysine <=> Enzyme N6-(lipoyl)lysine. Enzyme N6-(dihydrolipoyl)lysine + NAD+ <=> Enzyme N6-(lipoyl)lysine + NADH + H+ (R07618, EC 1.8.1.4). Catalysed by dihydrolipoyl dehydrogenase: MB46_08050.

Further reactions:
  alpha-D-Glucose <=> beta-D-Glucose (R01602, EC 5.1.3.3). Catalysed by aldose 1-epimerase: MB46_12835, MB46_02065.
  beta-D-Glucose => beta-D-Glucose 6-phosphate. ATP + beta-D-Glucose <=> ADP + beta-D-Glucose 6-phosphate (R01600, EC 2.7.1.2). Catalysed by glucokinase: MB46_10190, MB46_03135, MB46_18765, MB46_08345.
  beta-D-Glucose => beta-D-Glucose 6-phosphate. Polyphosphate + beta-D-Glucose <=> Polyphosphate + beta-D-Glucose 6-phosphate (R02187, EC 2.7.1.63). Catalysed by polyphosphate glucokinase: MB46_08160, MB46_02980.
  alpha-D-Glucose 6-phosphate <=> beta-D-Glucose 6-phosphate (R02739, EC 5.3.1.9). Catalysed by glucose-6-phosphate isomerase: MB46_05095.
  alpha-D-Glucose 6-phosphate <=> beta-D-Fructose 6-phosphate (R02740, EC 5.3.1.9). Catalysed by glucose-6-phosphate isomerase: MB46_05095.
  D-Fructose 6-phosphate <=> D-Fructose 1,6-bisphosphate. Diphosphate + D-Fructose 6-phosphate <=> Orthophosphate + D-Fructose 1,6-bisphosphate (R00764, EC 2.7.1.90). Catalysed by ATP-dependent phosphofructokinase / diphosphate-dependent phosphofructokinase: MB46_13565.
  Pyruvate <=> Phosphoenolpyruvate. ATP + Pyruvate + H2O <=> AMP + Phosphoenolpyruvate + Orthophosphate (R00199, EC 2.7.9.2). Catalysed by pyruvate, water dikinase: MB46_06670.
  Acetate => Acetyl-CoA. ATP + Acetate + CoA <=> AMP + Diphosphate + Acetyl-CoA (R00235, EC 6.2.1.1). Catalysed by acetyl-CoA synthetase: MB46_17370, MB46_11280, MB46_05960.
  Acetaldehyde <=> Acetate. Acetaldehyde + NAD+ + H2O <=> Acetate + NADH + H+ (R00710, EC 1.2.1.3). Catalysed by aldehyde dehydrogenase (NAD+): MB46_08840.
  Acetaldehyde <=> Acetate. Acetaldehyde + NADP+ + H2O <=> Acetate + NADPH + H+ (R00711, EC 1.2.1.-). Catalysed by aldehyde dehydrogenase: MB46_02825.
  Ethanol <=> Acetaldehyde. Ethanol + NADP+ <=> Acetaldehyde + NADPH + H+ (R00746, EC 1.1.1.2). Catalysed by alcohol dehydrogenase (NADP+): MB46_12890, MB46_11035.
  Ethanol <=> Acetaldehyde. Ethanol + NAD+ <=> Acetaldehyde + NADH + H+ (R00754, EC 1.1.1.1). Catalysed by alcohol dehydrogenase, propanol-preferring: MB46_02820.
  D-Glucose 1-phosphate <=> alpha-D-Glucose 6-phosphate (R00959, EC 5.4.2.2). Catalysed by phosphoglucomutase: MB46_15610.
  D-Glucose => alpha-D-Glucose 6-phosphate. Protein N(pi)-phospho-L-histidine + D-Glucose <=> Protein histidine + alpha-D-Glucose 6-phosphate (R02738, EC 2.7.1.199). Catalysed by sugar PTS system EIIA component: MB46_12875; glucose PTS system EIICB or EIICBA component: MB46_12880.
  Salicin => Salicin 6-phosphate. Protein N(pi)-phospho-L-histidine + Salicin <=> Protein histidine + Salicin 6-phosphate (R04394, EC 2.7.1.-). Catalysed by sugar PTS system EIIA component: MB46_12875.
  Salicin 6-phosphate => beta-D-Glucose 6-phosphate. Salicin 6-phosphate + H2O <=> Salicyl alcohol + beta-D-Glucose 6-phosphate (R05134, EC 3.2.1.86). Catalysed by 6-phospho-beta-glucosidase: MB46_00770.
  Arbutin => Arbutin 6-phosphate. Protein N(pi)-phospho-L-histidine + Arbutin <=> Protein histidine + Arbutin 6-phosphate (R05132, EC 2.7.1.-). Catalysed by sugar PTS system EIIA component: MB46_12875.
  Arbutin 6-phosphate => beta-D-Glucose 6-phosphate. Arbutin 6-phosphate + H2O <=> Hydroquinone + beta-D-Glucose 6-phosphate (R05133, EC 3.2.1.86). Catalysed by 6-phospho-beta-glucosidase: MB46_00770.

The pathway described above: Glycolysis / Gluconeogenesis - Arthrobacter alpinus A3
KEGG pathway arw00010
Class: Metabolism > Carbohydrate metabolism

Glycolysis is the process of converting glucose into pyruvate and generating small amounts of ATP (energy) and NADH (reducing power). It is a central pathway that produces important precursor metabolites: six-carbon compounds of glucose-6P and fructose-6P and three-carbon compounds of glycerone-P, glyceraldehyde-3P, glycerate-3P, phosphoenolpyruvate, and pyruvate. Acetyl-CoA, another important precursor metabolite, is produced by oxidative decarboxylation of pyruvate. When the enzyme genes of this pathway are examined in completely sequenced genomes, the reaction steps of three-carbon compounds from glycerone-P to pyruvate form a conserved core module, which is found in almost all organisms and which sometimes contains operon structures in bacterial genomes. Gluconeogenesis is a synthesis pathway of glucose from noncarbohydrate precursors. It is essentially a reversal of glycolysis with minor variations of alternative paths.

Modules complete in this genome:
  Glycolysis, core module involving three-carbon compounds (M00002)
  Gluconeogenesis, oxaloacetate => fructose-6P (M00003)
  Glycolysis (Embden-Meyerhof pathway), glucose => pyruvate (M00001)
  Pyruvate oxidation, pyruvate => acetyl-CoA (M00307)
